Clusters of the STRING functional association network
Organism: Roseburia intestinalis
Each line gives the genes, then the name.

rpsO, rpsP, rplM, rpsI, rpsF, rpsB, rpsL, rpsG, rpsJ, rplC, rplD, rplW, rplB, rpsS, rplV, rpsC, rplP, rpmC, rpsQ, rplN, rplX, rplE, rpsN1, rpsH, rplF, rplR, rpsE, rpmD, rplO, secY, rpsM, rpsK, rpsD, rplQ, rplL, rplJ, rplA, rplK -> Structural constituent of ribosome
CUN10152.1, CUN10179.1, xylB, ulaF, araA, CUN31546.1 -> L-arabinose isomerase activity, and Carbohydrate kinase, FGGY, N-terminal
glnA_1, gltB, gltD_1, pyrK_1, gltD_2, glnA_2, glnB_1, amt, hcp_1, CUM99504.1, CUM99523.1, glnB_2, glnB_3, gdhA, CUN27018.1, hcp_2 -> Nitrogen metabolism, and Nitrogen regulatory protein PII
glnA_1, gltB, gltD_1, pyrK_1, gltD_2, glnA_2, glnB_1, amt, glnB_2, glnB_3, gdhA -> Nitrogen metabolism, and Nitrogen regulatory protein PII
glnA_1, gltB, gltD_1, glnA_2, gdhA -> Nitrogen metabolism
rpsO, rpsP, rplM, rpsI, rpsF, rpsB, rpsL, rpsG, rpsJ, rplC, rplD, rplW, rplB, rpsS, rplV, rpsC, rplP, rpmC, rpsQ, rplN, rplX, rplE, rpsN1, rpsH, rplF, rplR, rpsE, rpmD, rplO, secY, rpsM, rpsK, rpsD -> Structural constituent of ribosome
hcp_1, CUM99504.1, CUM99523.1, CUN27018.1, hcp_2 -> Prismane, alpha-bundle, and Cyclic nucleotide-binding domain superfamily
rpsO, rpsP, rpsF, rpsB, rpsL, rpsG, rpsJ, rplD, rpsS, rpsC, rpsQ, rpsN1, rpsH, rpsM, rpsK, rpsD -> rRNA-binding
proB, yqgN, proA, proC, fchA, mscL -> Proline biosynthesis, and Mechanosensitive ion channel activity
rpsO, rpsB, rpsG, rplD, rpsS, rpsC, rpsQ, rpsH, rpsM, rpsK, rpsD -> Small ribosomal subunit, and rRNA-binding
serC, serA, CUM70592.1, mscS, cspA, CUM70654.1, CUM70688.1, recO, CUM70722.1, glyQS, CUM70763.1, CUM70776.1, CUM70792.1, vanT -> Mixed, incl. L-serine biosynthetic process, and Cold shock, CspA
CUM70722.1, glyQS, CUM70763.1, CUM70776.1, CUM70792.1, vanT -> Mixed, incl. Bacterial membrane protein YfhO, and Glucosyl transferase II
rpsB, rplD, rpsS, rpsC, rpsM, rpsD -> Small ribosomal subunit, and K Homology domain, type 2
serC, serA, CUM70592.1, mscS, cspA -> L-serine biosynthetic process, and Cold shock, CspA
speA_1, speE, CUM71207.1, nspC, aguA, aguB, tmcAL, rny, speA_2, tpl, yfiC, lgt, rsmI -> Mixed, incl. Arginine and proline metabolism, and Lysine degradation
speA_1, speE, CUM71207.1, nspC, aguA, aguB, speA_2 -> Arginine and proline metabolism
rny, tpl, yfiC, lgt, rsmI -> Mixed, incl. K Homology domain, type 1, and O-methyltransferase activity
CUM73871.1, CUM73907.1, CUM73921.1, ppk, yidA, CUM73971.1, CUM75048.1, ywaC_1, CUN02449.1, ywaC_2, gmk_2, CUN22317.1, ywaC_3, relA -> Mixed, incl. Guanosine tetraphosphate biosynthetic process, and Polyphosphate kinase activity
CUM75048.1, ywaC_1, CUN02449.1, ywaC_2, gmk_2, ywaC_3, relA -> Guanosine tetraphosphate biosynthetic process, and Guanylate kinase homologues.
CUM73871.1, CUM73907.1, CUM73921.1, ppk, CUN22317.1 -> Polyphosphate kinase activity, and ATPase family associated with various cellular activities (AAA)
spsB_1, sipT, rnhB, CUM78993.1, flhB_1, CUM79029.1, CUM79051.1, ysdC, gabR_2, ybhF_1, CUM79128.1, der, plsY_1, gpsA, CUM79218.1, splB, sdh, parE, gyrA_1, CUM79358.1, yjaB, CUM79390.1, CUM79408.1, CUM79427.1, queH, spsB_2 -> Mostly uncharacterized, incl. Peptidase S26, and DNA topoisomerase, type IIA-like domain superfamily
spsB_1, sipT, rnhB, CUM78993.1, flhB_1, CUM79029.1, CUM79051.1, ysdC, gabR_2, ybhF_1, CUM79128.1, der, plsY_1, gpsA, CUM79218.1, splB, sdh, queH, spsB_2 -> Mixed, incl. Peptidase S26, and Phospholipid metabolism
spsB_1, sipT, rnhB, CUM78993.1, flhB_1, CUM79029.1, CUM79051.1, ysdC, queH, spsB_2 -> Mixed, incl. Peptidase S26, and FlhB HrpN YscU SpaS Family
CUM78993.1, flhB_1, CUM79029.1, CUM79051.1, ysdC -> Mixed, incl. FlhB HrpN YscU SpaS Family, and M42 glutamyl aminopeptidase
der, plsY_1, gpsA, CUM79218.1, splB, sdh -> Mixed, incl. Phospholipid metabolism, and S-adenosyl-L-methionine binding
parE, gyrA_1, CUM79358.1, yjaB, CUM79390.1, CUM79408.1, CUM79427.1 -> Mixed, incl. DNA topoisomerase, type IIA-like domain superfamily, and Regulation of single-species biofilm formation
ydiB, ydiC, ypeA_2, CUN31326.1, rnz, CUN31338.1, gcp -> Mixed, incl. tRNA threonylcarbamoyladenosine modification, and tRNA 3-end processing
CUM73153.1, CUM73169.1, CUM73187.1, alaS_1, CUM85230.1, CUM89791.1, CUM90230.1, trxB_1, lhgO, gla, glpK, ygcP, CUM90340.1, CUM90357.1, CUM90372.1, CUM90391.1, htrA, CUN03149.1, CUN04784.1, CUN08249.1, CUN17189.1, CUN17210.1, hypA, hypB, CUN20239.1, ybiA, CUN20260.1, CUN20270.1, CUN20280.1, CUN20290.1, CUN24444.1, egsA, CUN29301.1, ychM, plsC_2, CUN32471.1, CUN32472.1, ftsH_4, CUN32674.1, CUN32676.1, CUN32679.1, CUN32682.1, wapA_2, CUN32689.1, CUN32823.1, CUN32825.1, CUN32829.1 -> Mostly uncharacterized, incl. Class I MHC mediated antigen processing & presentation, and Glycerophospholipid metabolism
CUM73153.1, CUM73169.1, CUM73187.1, alaS_1, CUM85230.1, CUM89791.1, htrA, CUN03149.1, CUN04784.1, CUN08249.1, CUN17189.1, CUN17210.1, hypA, hypB, CUN20239.1, ybiA, CUN20260.1, CUN20270.1, CUN20280.1, CUN20290.1, CUN24444.1, CUN29301.1, ychM, CUN32471.1, CUN32472.1, ftsH_4, CUN32674.1, CUN32676.1, CUN32679.1, CUN32682.1, wapA_2, CUN32689.1, CUN32823.1, CUN32825.1, CUN32829.1 -> Mostly uncharacterized, incl. Class I MHC mediated antigen processing & presentation, and Toxin YqcG, C-terminal
CUM73153.1, CUM73169.1, CUM73187.1, alaS_1, CUM89791.1, htrA, CUN03149.1, CUN04784.1, CUN08249.1, CUN17189.1, CUN17210.1, CUN20290.1, CUN24444.1, CUN29301.1, ychM, CUN32471.1, CUN32472.1, ftsH_4, CUN32674.1, CUN32676.1, CUN32679.1, CUN32682.1, wapA_2, CUN32689.1, CUN32823.1, CUN32825.1, CUN32829.1 -> Mostly uncharacterized, incl. Toxin YqcG, C-terminal, and SLC26A/SulP transporter
CUM73153.1, CUM73169.1, CUM73187.1, alaS_1, CUM89791.1, htrA, CUN03149.1, CUN04784.1, CUN08249.1, CUN17189.1, CUN17210.1, CUN20290.1, CUN24444.1, CUN29301.1, ychM, CUN32471.1, CUN32472.1, ftsH_4, CUN32823.1, CUN32825.1, CUN32829.1 -> Mostly uncharacterized, incl. SLC26A/SulP transporter, and Class I MHC mediated antigen processing & presentation
alaS_1, CUM89791.1, htrA, CUN03149.1, CUN04784.1, CUN08249.1, CUN29301.1, CUN32471.1, CUN32472.1, ftsH_4, CUN32823.1, CUN32825.1, CUN32829.1 -> Mixed, incl. Class I MHC mediated antigen processing & presentation, and Peptidase S1C
alaS_1, CUM89791.1, htrA, CUN03149.1, CUN04784.1, CUN08249.1, CUN29301.1 -> Mixed, incl. Peptidase S1C, and tRNA synthetases class II (A)
CUN17189.1, CUN17210.1, CUN20290.1, CUN24444.1, ychM -> SLC26A/SulP transporter, and Response to host
rpsP, rpsF, rpsL, rpsJ, rpsN1 -> Ribosome
CUN32674.1, CUN32676.1, CUN32679.1, CUN32682.1, wapA_2, CUN32689.1 -> Mixed, incl. Toxin YqcG, C-terminal, and Rhs repeat-associated core
CUM85230.1, CUN20239.1, ybiA, CUN20260.1, CUN20270.1, CUN20280.1 -> Mixed, incl. Tetratricopeptide repeat, and Class I MHC mediated antigen processing & presentation
CUM90230.1, trxB_1, lhgO, gla, glpK, ygcP, CUM90340.1, CUM90357.1, CUM90372.1, CUM90391.1, egsA, plsC_2 -> Mixed, incl. Glycerophospholipid metabolism, and Glycerol metabolic process
CUM90230.1, trxB_1, lhgO, gla, glpK, ygcP -> Mixed, incl. Glycerol metabolic process, and Response to superoxide
CUM70274.1, comEA, yycF_1, yycG_1, CUM72466.1, CUM72485.1, CUM74738.1, plsC_1, CUM77885.1, CUM78514.1, cdaR_1, CUM80639.1, hit_1, CUM84709.1, gluP, CUM84768.1, CUM84786.1, CUM84807.1, CUM84827.1, CUM84845.1, CUM84866.1, CUM84885.1, ptlH, CUM84926.1, CUM84948.1, CUM84969.1, CUM84990.1, mecB, ydhD, CUM91988.1, yhbU_2, ftsW_2, pbpA_2, CUM92081.1, CUM92097.1, CUM92122.1, CUM92140.1, CUM97938.1, CUM98829.1, CUM99675.1, CUN06757.1, CUN08319.1, CUN08443.1, CUN12084.1, CUN12114.1, CUN12308.1, CUN18988.1, CUN19005.1, CUN19018.1, CUN19157.1, CUN21996.1, CUN22280.1, CUN22286.1, CUN22296.1, CUN22301.1, CUN26793.1, CUN29380.1, misCA, CUN32166.1, CUN32169.1 -> Mixed, incl. Cell cycle, and Catalytic activity, acting on a protein
